S-adenosyl-L-methionine biosynthesis in Cottoperca gobio

Class: Amino-acid biosynthesis. Proteins placed by automatic annotation (unreviewed entries).

Sub-pathway: S-adenosyl-L-methionine from L-methionine
Step 1 of 1: methionine adenosyltransferase (EC 2.5.1.6). Genes: mat2ab (A0A6J2QFJ0), mat2al (A0A6J2QS05), mat2aa (A0A6J2QT23), mat1a (A0A6J2R5F2), LOC115025052 (A0A6J2RRN3)
  L-methionine + ATP + H2O = S-adenosyl-L-methionine + phosphate + diphosphate [RHEA:21080]

Not placed at a step:
Other members. Genes: mat2b (A0A6J2PBJ0)
